Organism: Chitinophaga oryziterrae. Proteins placed by automatic annotation (unreviewed entries).

Sub-pathway: L-histidine from 5-phospho-alpha-D-ribose 1-diphosphate
Step 1 of 9: ATP phosphoribosyltransferase (EC 2.4.2.17). Genes: hisG (GO495_09710, A0A6N8J739)
  1-(5-phospho-beta-D-ribosyl)-ATP + diphosphate = 5-phospho-alpha-D-ribose 1-diphosphate + ATP [RHEA:18473]
Step 3 of 9: phosphoribosyl-AMP cyclohydrolase (EC 3.5.4.19); phosphoribosyl-ATP diphosphatase (EC 3.6.1.31). Genes: hisI (GO495_09790, A0A6N8J9H1)
  1-(5-phospho-beta-D-ribosyl)-5'-AMP + H2O = 1-(5-phospho-beta-D-ribosyl)-5-[(5-phospho-beta-D-ribosylamino)methylideneamino]imidazole-4-carboxamide [RHEA:20049]
  1-(5-phospho-beta-D-ribosyl)-ATP + H2O = 1-(5-phospho-beta-D-ribosyl)-5'-AMP + diphosphate + H(+) [RHEA:22828]
Step 4 of 9: 1-(5-phosphoribosyl)-5-[(5-phosphoribosylamino)methylideneamino]imidazole-4-carboxamide isomerase (EC 5.3.1.16). Genes: hisA (GO495_09780, A0A6N8J6K4)
  1-(5-phospho-beta-D-ribosyl)-5-[(5-phospho-beta-D-ribosylamino)methylideneamino]imidazole-4-carboxamide = 5-[(5-phospho-1-deoxy-D-ribulos-1-ylimino)methylamino]-1-(5-phospho-beta-D-ribosyl)imidazole-4-carboxamide [RHEA:15469]
Step 5 of 9: imidazole glycerol-phosphate synthase (EC 4.3.2.10). Genes: hisF (GO495_09785, A0A6N8J8M6)
  5-[(5-phospho-1-deoxy-D-ribulos-1-ylimino)methylamino]-1-(5-phospho-beta-D-ribosyl)imidazole-4-carboxamide + L-glutamine = D-erythro-1-(imidazol-4-yl)glycerol 3-phosphate + 5-amino-1-(5-phospho-beta-D-ribosyl)imidazole-4-carboxamide + L-glutamate + H(+) [RHEA:24793]
Step 5 of 9: imidazole glycerol-phosphate synthase (EC 4.3.2.10); glutaminase (EC 3.5.1.2). Genes: hisH (GO495_09775, A0A6N8J997)
  5-[(5-phospho-1-deoxy-D-ribulos-1-ylimino)methylamino]-1-(5-phospho-beta-D-ribosyl)imidazole-4-carboxamide + L-glutamine = D-erythro-1-(imidazol-4-yl)glycerol 3-phosphate + 5-amino-1-(5-phospho-beta-D-ribosyl)imidazole-4-carboxamide + L-glutamate + H(+) [RHEA:24793]
  L-glutamine + H2O = L-glutamate + NH4(+) [RHEA:15889]
Step 6 of 9: imidazoleglycerol-phosphate dehydratase (EC 4.2.1.19); histidinol-phosphatase (EC 3.1.3.15). Genes: hisB (GO495_09725, A0A6N8J985)
  D-erythro-1-(imidazol-4-yl)glycerol 3-phosphate = 3-(imidazol-4-yl)-2-oxopropyl phosphate + H2O [RHEA:11040]
  L-histidinol phosphate + H2O = L-histidinol + phosphate [RHEA:14465]
Step 7 of 9: histidinol-phosphate transaminase (EC 2.6.1.9). Genes: hisC (GO495_09720, A0A6N8J6F7)
  L-histidinol phosphate + 2-oxoglutarate = 3-(imidazol-4-yl)-2-oxopropyl phosphate + L-glutamate [RHEA:23744]
Step 9 of 9: histidinol dehydrogenase (EC 1.1.1.23). Genes: hisD (GO495_09715, A0A6N8J7G0)
  L-histidinol + 2 NAD(+) + H2O = L-histidine + 2 NADH + 3 H(+) [RHEA:20641]

Pathway: L-histidine biosynthesis (amino-acid biosynthesis) in Chitinophaga oryziterrae.
